A KEGG organism pathway
Organism: Escherichia sp. E4742 (Prokaryotes > Bacteria > Enterobacteria > Escherichia)
Projected from a reference pathway through KEGG orthologs, so not all of it need apply to this organism.

Genes
  FEM44_16295: beta-galactosidase [K01190; EC 3.2.1.23]
  ebgA (FEM44_06435): beta-galactosidase subunit alpha [K12111; EC 3.2.1.23]
  FEM44_06440: beta-galactosidase subunit beta [K12112]

This pathway is Other glycan degradation - Escherichia sp. E4742.
KEGG pathway esz00511
Class: Metabolism > Glycan biosynthesis and metabolism
